MapMan bin: RNA biosynthesis > RNA polymerase II-dependent transcription > RNA polymerase-II assembly and nuclear import > nuclear import factor (GPN1/QQT2)
Species: Micromonas commoda
Database: MapMan bin assignment (PLAZA 5.0)
Identifier: 15.3.1.3
Parent bin: RNA biosynthesis > RNA polymerase II-dependent transcription > RNA polymerase-II assembly and nuclear import

Genes assigned to this bin (1):
- MCO13G184
